Galactose metabolism - Aliivibrio fischeri MJ11
KEGG pathway vfm00052
Organism: Aliivibrio fischeri MJ11 (Prokaryotes > Bacteria > other Gammaproteobacteria > Aliivibrio)
The steps and any description are KEGG's general ones. This genome's genes are matched to them by orthology.
Class: Metabolism > Carbohydrate metabolism

## Galactose degradation, Leloir pathway, galactose => alpha-D-glucose-1P (module M00632, complete in this genome)
Step 1: D-Galactose <=> alpha-D-Galactose (R10619, EC 5.1.3.3). Catalysed by aldose 1-epimerase: galM (VFMJ11_A0393).
Step 2: alpha-D-Galactose => alpha-D-Galactose 1-phosphate. ATP + alpha-D-Galactose <=> ADP + alpha-D-Galactose 1-phosphate (R01092, EC 2.7.1.6). Catalysed by galactokinase: galK (VFMJ11_A0392).
Step 3: alpha-D-Galactose 1-phosphate + UDP-glucose <=> UDP-alpha-D-galactose + D-Glucose 1-phosphate. UDP-glucose + alpha-D-Galactose 1-phosphate <=> D-Glucose 1-phosphate + UDP-alpha-D-galactose (R00955, EC 2.7.7.12). Catalysed by UDPglucose--hexose-1-phosphate uridylyltransferase: galT (VFMJ11_A0391).
Step 4: UDP-alpha-D-galactose <=> UDP-glucose. UDP-glucose <=> UDP-alpha-D-galactose (R00291, EC 5.1.3.2). Catalysed by UDP-glucose 4-epimerase: galE_2 (VFMJ11_0192), galE_1 (VFMJ11_A0390).

## Galactonate degradation, De Ley-Doudoroff pathway, galactonate => glycerate-3P (module M00552, complete in this genome)
Step 1: D-Galactonate => 2-Dehydro-3-deoxy-D-galactonate. D-Galactonate <=> 2-Dehydro-3-deoxy-D-galactonate + H2O (R03033, EC 4.2.1.6). Catalysed by galactonate dehydratase: VFMJ11_A0040.
Step 2: 2-Dehydro-3-deoxy-D-galactonate => 2-Dehydro-3-deoxy-6-phospho-D-galactonate. ATP + 2-Dehydro-3-deoxy-D-galactonate <=> ADP + 2-Dehydro-3-deoxy-6-phospho-D-galactonate (R03387, EC 2.7.1.58). Catalysed by 2-dehydro-3-deoxygalactonokinase: VFMJ11_A0035.
Step 3: 2-Dehydro-3-deoxy-6-phospho-D-galactonate => D-Glyceraldehyde 3-phosphate. 2-Dehydro-3-deoxy-6-phospho-D-galactonate <=> Pyruvate + D-Glyceraldehyde 3-phosphate (R01064, EC 4.1.2.21). Catalysed by 2-dehydro-3-deoxyphosphogalactonate aldolase: VFMJ11_A0036.
Step 4: D-Glyceraldehyde 3-phosphate => 3-Phospho-D-glyceroyl phosphate. D-Glyceraldehyde 3-phosphate + Orthophosphate + NAD+ <=> 3-Phospho-D-glyceroyl phosphate + NADH + H+ (R01061, EC 1.2.1.12). Catalysed by glyceraldehyde 3-phosphate dehydrogenase (phosphorylating): gap_1 (VFMJ11_0951).
Step 5: 3-Phospho-D-glyceroyl phosphate => 3-Phospho-D-glycerate. ATP + 3-Phospho-D-glycerate <=> ADP + 3-Phospho-D-glyceroyl phosphate (R01512, EC 2.7.2.3). Catalysed by phosphoglycerate kinase: pgk (VFMJ11_0442).

## Further reactions
* D-Tagatose 6-phosphate <=> D-Tagatose 1,6-bisphosphate. D-Tagatose 6-phosphate + ATP <=> D-Tagatose 1,6-bisphosphate + ADP (R03236, EC 2.7.1.11). Catalysed by 6-phosphofructokinase 1: pfkA (VFMJ11_2462).
* D-Tagatose 1,6-bisphosphate <=> Glycerone phosphate + D-Glyceraldehyde 3-phosphate (R01069, EC 4.1.2.40). Catalysed by tagatose 1,6-diphosphate aldolase GatY/KbaY: VFMJ11_A1108; D-tagatose-1,6-bisphosphate aldolase subunit GatZ/KbaZ: VFMJ11_A1124.
* D-Tagatose 6-phosphate <=> D-Tagatose 1,6-bisphosphate. CTP + D-Tagatose 6-phosphate <=> CDP + D-Tagatose 1,6-bisphosphate (R03237, EC 2.7.1.11). Catalysed by 6-phosphofructokinase 1: pfkA.
* D-Tagatose 6-phosphate <=> D-Tagatose 1,6-bisphosphate. UTP + D-Tagatose 6-phosphate <=> UDP + D-Tagatose 1,6-bisphosphate (R03238, EC 2.7.1.11). Catalysed by 6-phosphofructokinase 1: pfkA.
* D-Tagatose 6-phosphate <=> D-Tagatose 1,6-bisphosphate. ITP + D-Tagatose 6-phosphate <=> IDP + D-Tagatose 1,6-bisphosphate (R03239, EC 2.7.1.11). Catalysed by 6-phosphofructokinase 1: pfkA.
* Lactose => alpha-D-Glucose + D-Galactose. Lactose + H2O <=> alpha-D-Glucose + D-Galactose (R01678, EC 3.2.1.23). Catalysed by evolved beta-galactosidase subunit alpha: VFMJ11_A0385; evolved beta-galactosidase subunit beta: VFMJ11_A0383.
* alpha-D-Galactosyl-(1->3)-1D-myo-inositol <=> D-Galactose + myo-Inositol. alpha-D-Galactosyl-(1->3)-1D-myo-inositol + H2O <=> myo-Inositol + D-Galactose (R01194, EC 3.2.1.22). Catalysed by alpha-galactosidase: VFMJ11_A0339.
* Raffinose => Sucrose. Raffinose + H2O <=> D-Galactose + Sucrose (R01103, EC 3.2.1.22). Catalysed by alpha-galactosidase: VFMJ11_A0339.
* Sucrose => D-Glucose + D-Fructose. Sucrose + H2O <=> D-Fructose + D-Glucose (R00801, EC 3.2.1.10). Catalysed by oligo-1,6-glucosidase: VFMJ11_A0853.
* Melibiose => D-Galactose + D-Glucose. Melibiose + H2O <=> D-Galactose + D-Glucose (R01101, EC 3.2.1.22). Catalysed by alpha-galactosidase: VFMJ11_A0339.
* Stachyose => D-Galactose + Raffinose. Stachyose + H2O <=> Raffinose + D-Galactose (R03634, EC 3.2.1.22). Catalysed by alpha-galactosidase: VFMJ11_A0339.
* D-Gal alpha 1->6D-Gal alpha 1->6D-Glucose => Melibiose + D-Galactose. D-Gal alpha 1->6D-Gal alpha 1->6D-Glucose + H2O <=> D-Galactose + Melibiose (R05549, EC 3.2.1.22). Catalysed by alpha-galactosidase: VFMJ11_A0339.
* D-Glucose 1-phosphate <=> UDP-glucose. UTP + D-Glucose 1-phosphate <=> Diphosphate + UDP-glucose (R00289, EC 2.7.7.9). Catalysed by UTP--glucose-1-phosphate uridylyltransferase: galU (VFMJ11_0333).
* D-Glucose 1-phosphate <=> alpha-D-Glucose 6-phosphate (R00959, EC 5.4.2.2). Catalysed by phosphoglucomutase: pgm (VFMJ11_0854).
* 3-beta-D-Galactosyl-sn-glycerol <=> Glycerol + D-Galactose. 3-beta-D-Galactosyl-sn-glycerol + H2O <=> D-Galactose + Glycerol (R01104, EC 3.2.1.22). Catalysed by alpha-galactosidase: VFMJ11_A0339.
* Epimelibiose <=> D-Mannose + D-Galactose. Epimelibiose + H2O <=> D-Mannose + D-Galactose (R01329, EC 3.2.1.22). Catalysed by alpha-galactosidase: VFMJ11_A0339.
* Melibiitol <=> D-Sorbitol + D-Galactose. Melibiitol + H2O <=> D-Sorbitol + D-Galactose (R02926, EC 3.2.1.22). Catalysed by alpha-galactosidase: VFMJ11_A0339.
* N-Acetyl-D-galactosamine => N-Acetyl-D-galactosamine 6-phosphate. N-Acetyl-D-galactosamine + Protein N(pi)-phospho-L-histidine <=> N-Acetyl-D-galactosamine 6-phosphate + Protein histidine (R08366, EC 2.7.1.-). Catalysed by N-acetylgalactosamine PTS system EIIA component: VFMJ11_A1119; N-acetylgalactosamine PTS system EIIB component: VFMJ11_A1122; N-acetylgalactosamine PTS system EIIC component: VFMJ11_A1121; N-acetylgalactosamine PTS system EIID component: VFMJ11_A1120.
* N-Acetyl-D-galactosamine 6-phosphate => D-Galactosamine 6-phosphate. N-Acetyl-D-galactosamine 6-phosphate + H2O <=> D-Galactosamine 6-phosphate + Acetate (R05168, EC 3.5.1.-). Catalysed by N-acetylgalactosamine-6-phosphate deacetylase: nagA_3 (VFMJ11_A1118).
* D-Galactosamine 6-phosphate => D-Tagatose 6-phosphate. D-Galactosamine 6-phosphate + H2O <=> D-Tagatose 6-phosphate + Ammonia (R08365, EC 3.5.99.-). Catalysed by D-galactosamine 6-phosphate deaminase/isomerase: VFMJ11_A1123.
* D-Galactosamine => D-Galactosamine 6-phosphate. D-Galactosamine + Protein N(pi)-phospho-L-histidine <=> D-Galactosamine 6-phosphate + Protein histidine (R08367, EC 2.7.1.-). Catalysed by N-acetylgalactosamine PTS system EIIA component: VFMJ11_A1119.

## Modules complete in this genome
* Galactonate degradation, De Ley-Doudoroff pathway, galactonate => glycerate-3P (M00552)
* Galactose degradation, Leloir pathway, galactose => alpha-D-glucose-1P (M00632)
* UDP-Gal biosynthesis, Gal => UDP-Gal (M00554)
